Pathway: Motor proteins - Branchiostoma floridae (Florida lancelet)
KEGG pathway bfo04814
Organism: Branchiostoma floridae (Florida lancelet) (Eukaryotes > Animals > other Chordates > Cephalochordates)
The steps and any description are KEGG's general ones. This genome's genes are matched to them by orthology.
Class: Cellular Processes > Cell motility

## Genes
  118406583: dynein heavy chain 3, axonemal-like [K10413]
  118422370: cytoplasmic dynein 1 heavy chain 1-like isoform X1 [K10413]
  118419531: cytoplasmic dynein 2 heavy chain 1-like [K10414]
  118431893: cytoplasmic dynein 1 intermediate chain 2-like [K10415]
  118418684: cytoplasmic dynein 1 light intermediate chain 1-like isoform X1 [K10416]
  118414916: cytoplasmic dynein 2 light intermediate chain 1-like isoform X1 [K10417]
  118406484: dynein light chain LC6, flagellar outer arm-like [K10418]
  118406679: dynein light chain LC6, flagellar outer arm-like isoform X1 [K10418]
  118406680: dynein light chain 1, cytoplasmic-like isoform X1 [K10418]
  118407932: dynein light chain 2, cytoplasmic [K10418]
  118425777: dynein light chain 2, cytoplasmic [K10418]
  118418553: dynein light chain roadblock-type 2-like [K10419]
  118423129: dynein light chain Tctex-type 1 [K10420]
  118432386: tctex1 domain-containing protein 1-B-like [K25420]
  118432333: tctex1 domain-containing protein 1-B-like isoform X1 [K25421]
  118416203: LOW QUALITY PROTEIN: dynein heavy chain 3, axonemal-like [K10408]
  118416276: dynein heavy chain 12, axonemal-like [K10408]
  118414923: LOW QUALITY PROTEIN: dynein beta chain, ciliary-like [K10408]
  118411702: dynein heavy chain 6, axonemal-like [K10408]
  118412147: dynein heavy chain 6, axonemal-like [K10408]
  118412272: dynein heavy chain 6, axonemal-like [K10408]
  118413278: LOW QUALITY PROTEIN: dynein heavy chain 8, axonemal-like [K10408]
  118406252: LOW QUALITY PROTEIN: dynein heavy chain 7, axonemal-like [K10408]
  118406315: LOW QUALITY PROTEIN: dynein heavy chain 1, axonemal-like [K10408]
  118426294: LOW QUALITY PROTEIN: dynein heavy chain 10, axonemal-like [K10408]
  118426864: dynein heavy chain 2, axonemal-like [K10408]
  118426868: LOW QUALITY PROTEIN: dynein heavy chain 5, axonemal-like [K10408]
  118418226: LOW QUALITY PROTEIN: dynein heavy chain 5, axonemal-like [K10408]
  118428417: dynein heavy chain 3, axonemal-like isoform X1 [K10408]
  118428621: LOW QUALITY PROTEIN: dynein beta chain, ciliary-like [K10408]
  118420295: dynein heavy chain 6, axonemal-like [K10408]
  118420308: dynein heavy chain 6, axonemal-like [K10408]
  118429412: dynein beta chain, ciliary-like [K10408]
  118422160: LOW QUALITY PROTEIN: dynein heavy chain 5, axonemal-like [K10408]
  118404324: dynein intermediate chain 2, ciliary-like [K10409]
  118429220: dynein intermediate chain 3, ciliary-like [K11143]
  118431864: WD repeat-containing protein 63-like [K24722]
  118409534: dynein light chain 1, axonemal-like [K10411]
  118428917: dynein light chain 4, axonemal-like [K10412]
  118413511: dynactin subunit 1-like isoform X1 [K04648]
  118424553: dynactin subunit 2-A-like [K10424]
  118420422: dynactin subunit 3-like [K10425]
  118411544: dynactin subunit 4-like isoform X1 [K10426]
  118413262: beta-centractin [K16575]
  118426299: actin-related protein 10-like [K16576]
  118415290: F-actin-capping protein subunit alpha-1-like isoform X1 [K10364]
  118430429: F-actin-capping protein subunit beta isoform X1 [K10365]
  118407288: BICD family-like cargo adapter 1 [K16756]
  118432527: protein Hook homolog isoform X1 [K16536]
  118415791: tubulin alpha-8 chain-like isoform X1 [K07374]
  118403403: tubulin alpha-1C chain-like [K07374]
  118406986: tubulin alpha-1C chain-like isoform X1 [K07374]
  118424047: tubulin alpha-1A chain [K07374]
  118424112: tubulin alpha-1A chain-like [K07374]
  118424136: tubulin alpha-3 chain-like isoform X1 [K07374]
  118424150: tubulin alpha-1A chain-like [K07374]
  118421321: tubulin alpha-1A chain-like [K07374]
  118421791: tubulin alpha-1A chain-like [K07374]
  118422466: tubulin alpha-1A chain-like [K07374]
  118412815: tubulin beta-4B chain [K07375]
  118406454: uncharacterized protein LOC118406454 [K07375]
  118431908: tubulin beta chain-like [K07375]
  118424248: tubulin gamma-1 chain [K10389]
  118411939: tubulin delta chain-like isoform X1 [K10390]
  118426657: tubulin delta chain-like [K10390]
  118419389: tubulin epsilon chain-like [K10391]
  118424538: kinesin heavy chain-like isoform X1 [K10396; EC 5.6.1.3]
  118415481: kinesin light chain 1-like isoform X1 [K10407]
  118419943: kinesin-like protein KIF3A isoform X1 [K10394]
  118410587: kinesin-II 95 kDa subunit-like [K20196]
  118421714: kinesin-associated protein 3-like isoform X1 [K25388]
  118429990: kinesin-like protein KIF17 isoform X1 [K20198]
  118430792: kinesin-like protein KIF1B [K10392]
  118404799: kinesin-like protein KIF13A isoform X1 [K17914]
  118410047: kinesin-like protein KIF14 [K17915]
  118413512: kinesin-like protein KIF16B [K17916]
  118418230: chromosome-associated kinesin KIF4A-like [K10395]
  118405128: kinesin-like protein KIF21A isoform X1 [K24185]
  118410478: kinesin-like protein KIF27 isoform X1 [K24186]
  118414292: kinesin-like protein KIF11 [K10398]
  118414221: kinesin-like protein KIF20B isoform X1 [K10402]
  118411061: LOW QUALITY PROTEIN: kinesin-like protein KIF23 [K17387]
  118414288: kinesin-like protein KIF18A [K10401]
  118428948: kinesin-like protein KIF19 isoform X1 [K26157]
  118415040: kinesin heavy chain-like [K10397]
  118407394: kinesin-like protein KIF9 [K10397]
  118421724: kinesin-like protein KIF6 isoform X1 [K10397]
  118426646: kinesin-like protein KIF22 [K10403]
  118421544: kinesin-like protein KIF26B [K10404]
  118421620: kinesin-like protein KIF26A [K10404]
  118425524: kinesin-like protein KIF12 isoform X1 [K10399]
  118417581: kinesin-like protein KIF15 [K10400]
  118409183: kinesin-like protein KIF24 [K10393]
  118431726: kinesin-like protein KIF2A isoform X1 [K10393]
  118415462: carboxy-terminal kinesin 2-like isoform X1 [K10405; EC 5.6.1.4]
  118415228: kinesin-like protein klp-3 isoform X1 [K10406]
  118417800: kinesin-like protein KIFC3 isoform X1 [K10406]
  118411487: kinesin-like protein KIF25 [K18627]
  118403919: unconventional myosin-Ib-like isoform X1 [K10356]
  118407081: unconventional myosin-Ie-like isoform X1 [K10356]
  118424114: unconventional myosin-Id-like isoform X1 [K10356]
  118425882: unconventional myosin-Ic-like isoform X1 [K10356]
  118405656: myosin-IIIb-like [K08834; EC 2.7.11.1]
  118412422: unconventional myosin-Va-like [K10357]
  118423069: unconventional myosin-VI-like isoform X1 [K10358]
  118427209: unconventional myosin-VIIa-like [K10359]
  118409687: unconventional myosin-IXAa-like isoform X1 [K10360]
  118424587: unconventional myosin-X-like isoform X1 [K12559]
  118429678: unconventional myosin-XV-like isoform X1 [K10361]
  118427317: unconventional myosin-XVI-like isoform X1 [K17481]
  118426145: unconventional myosin-XVIIIa-like [K10362]
  118408503: unconventional myosin-XIX-like isoform X1 [K25838]
  118415379: myosin-7-like [K24220]
  118415479: myosin-7-like [K24220]
  118415480: myosin-7-like isoform X1 [K24220]
  118415484: myosin-7-like [K24220]
  118416239: myosin-7-like [K24220]
  118416241: myosin-7-like [K24220]
  118428943: myosin-16-like isoform X1 [K24220]
  118422853: myosin-6-like [K24220]
  118422854: myosin-16-like isoform X1 [K24220]
  118422855: myosin-7-like [K24220]
  118422858: myosin-7-like [K24220]
  118422859: myosin-7-like [K24220]
  118422860: myosin-7-like [K24220]
  118422863: myosin-7-like [K24220]
  118423035: myosin-7-like [K24220]
  118423444: myosin-16-like isoform X1 [K24220]
  118423446: myosin-16-like [K24220]
  118422862: myosin-7-like [K17751]
  118422861: myosin-7-like [K17751]
  118429641: myosin-11-like isoform X1 [K10352]
  118403151: myosin, essential light chain isoform X1 [K05738]
  118403271: myosin-2 essential light chain-like isoform X1 [K12751]
  118427418: neo-calmodulin-like [K12751]
  118409548: myosin regulatory light chain 12B-like isoform X1 [K12755]
  118413856: myosin regulatory light chain 12A-like [K12757]
  118413857: myosin regulatory light chain 12B-like isoform X1 [K12757]
  118409333: myosin regulatory light chain 12B-like isoform X1 [K12757]
  118409546: myosin regulatory light chain, smooth muscle-like [K12757]
  118423294: myosin regulatory light polypeptide 9-like isoform X1 [K12757]
  118429850: actin-like [K12313]
  118429843: actin, muscle isoform X1 [K12314]
  118429844: actin, muscle-like [K12314]
  118429845: actin, muscle-like [K12314]
  118429846: actin, muscle-like [K12314]
  118429849: actin, alpha cardiac muscle 2 [K12314]
  118429855: actin, muscle-like [K12314]
  118412592: actin, muscle-like [K05692]
  118404043: actin-2-like [K05692]
  118424559: actin, cytoplasmic A3a isoform X1 [K05692]
  118424560: actin CyI, cytoplasmic-like [K05692]
  118428830: actin, cytoplasmic [K05692]
  118428928: actin-3-like [K05692]
  118428930: actin, adductor muscle-like [K05692]
  118428931: actin-1-like [K05692]
  118428932: actin-3-like [K05692]
  118428933: actin-3-like [K05692]
  118428934: actin, cytoplasmic-like [K05692]
  118428935: actin, cytoplasmic-like [K05692]
  118429842: actin-5-like isoform X1 [K05692]
  118421789: actin-2-like [K05692]
  118430578: actin-2-like [K05692]
  118430581: actin, cytoplasmic-like [K05692]
  118430584: actin-2-like [K05692]
  118431028: actin, cytoskeletal 3-like isoform X1 [K05692]
  118414767: actin-like isoform X1 [K10355]
  118430482: actin-42-like [K10355]
  118414897: troponin T, fast skeletal muscle-like [K10372]
  118430703: troponin C, skeletal muscle-like isoform X1 [K12042]
  118430704: troponin C, skeletal muscle-like [K12042]
  118430742: troponin C isoform X1 [K12042]
  118430743: troponin C-like [K12042]
  118430744: troponin C-like isoform X1 [K12042]
  118430507: troponin I, fast skeletal muscle-like [K12043]
  118413375: troponin T, fast skeletal muscle-like isoform X1 [K12045]
  118407653: tropomyosin-1-like isoform X1 [K09290]
  118410327: tropomyosin isoform X1 [K09290]
